KBase model GCF_000349945.1: Alternate Carbon Metabolism
Organism: Azoarcus sp. KH32C
4 reactions and 5 genes.
The model file names no subsystems; reactions are grouped by the subsystem or pathway that their identifiers have in BiGG, VMH, KEGG or MetaCyc, so a group may be only a fragment of its pathway.

reaction | equation | compartment | EC | gene rule | PMID
Tricarballylate oxidase | Ubiquinone-8 + tricarballylate <=> cis-Aconitate + Ubiquinol-8 | cytosol | - | AZKH_RS09495 and AZKH_RS09490 | -
Glycolate oxidase | Glycolate + Ubiquinone-8 <=> Glyoxalate + Ubiquinol-8 | cytosol | - | AZKH_RS05510 and AZKH_RS05505 and AZKH_RS05500 | -
Glycolate oxidase | Glycolate + Menaquinone 8 => Glyoxalate + Menaquinol 8 | cytosol | - | AZKH_RS05510 and AZKH_RS05505 and AZKH_RS05500 | -
Glycolate oxidase | Glycolate + 2-Demethylmenaquinone 8 => Glyoxalate + 2-Demethylmenaquinol 8 | cytosol | - | AZKH_RS05510 and AZKH_RS05505 and AZKH_RS05500 | -